# Toll-like receptor signaling pathway - Cryptococcus tetragattii
KEGG pathway cteg04620
Organism: Cryptococcus tetragattii (Eukaryotes > Fungi > Basidiomycetes > Tremellomycetes)
Derived from the reference map by orthology, which does not show that the pathway is active here.
Class: Organismal Systems > Immune system

[Genes]
* I308_103480 (91990336): (RefSeq) mitogen-activated protein kinase CPK1 [K04371; EC 2.7.11.24]
* I308_103497 (91990353): (RefSeq) hypothetical protein [K04371; EC 2.7.11.24]
* I308_102183 (91989041): (RefSeq) hypothetical protein [K04392]
* I308_106255 (91993110): (RefSeq) hypothetical protein [K04392]
* I308_101705 (91988563): p38 MAP kinase [K04441; EC 2.7.11.24]
